Organism: Zea mays

Receptors in cell-cell communication lists:
A0A3L6DCL9: listed by PlantPhoneDB; from orthologs
A0A3L6DW34: listed by PlantPhoneDB; from orthologs
B6U3H8: listed by PlantPhoneDB; from orthologs
C4JBD1: listed by PlantPhoneDB; from orthologs
K7VD92: listed by PlantPhoneDB; from orthologs
LOC103640483: listed by PlantPhoneDB; from orthologs
LOC103648254: listed by PlantPhoneDB; from orthologs

Ligand: B6T3I3